Organism: Cytobacillus praedii. Proteins placed by automatic annotation (unreviewed entries).

Sub-pathway: menaquinol from 1,4-dihydroxy-2-naphthoate
Step 1 of 2: 1,4-dihydroxy-2-naphthoate polyprenyltransferase (EC 2.5.1.74). Genes: menA (E0Y62_08700, A0A4R1B1Z2)
  an all-trans-polyprenyl diphosphate + 1,4-dihydroxy-2-naphthoate + H(+) = a 2-demethylmenaquinol + CO2 + diphosphate [RHEA:26478]
Step 2 of 2: demethylmenaquinone methyltransferase (EC 2.1.1.163). Genes: menG (E0Y62_05010, A0A4R1AY79)
  a 2-demethylmenaquinol + S-adenosyl-L-methionine = a menaquinol + S-adenosyl-L-homocysteine + H(+) [RHEA:42640]

Not placed at a step:
Member: o-succinylbenzoate synthase (EC 4.2.1.113). Genes: menC (E0Y62_21925, A0A4R1AVS4), menC (E0Y62_20225, A0A4R1AXF5), menC (E0Y62_00405, A0A4R1B1J7)
  (1R,6R)-6-hydroxy-2-succinyl-cyclohexa-2,4-diene-1-carboxylate = 2-succinylbenzoate + H2O [RHEA:10196]
Member: o-succinylbenzoate--CoA ligase (EC 6.2.1.26). Genes: menE (E0Y62_08725, A0A4R1AXA2)
  2-succinylbenzoate + ATP + CoA = 2-succinylbenzoyl-CoA + AMP + diphosphate [RHEA:17009]
Member: isochorismate synthase (EC 5.4.4.2). Genes: menF (E0Y62_08705, A0A4V2NUH6)
  chorismate = isochorismate [RHEA:18985]
Member: 2-succinyl-5-enolpyruvyl-6-hydroxy-3-cyclohexene-1-carboxylic-acid synthase (EC 2.2.1.9). Genes: menD (E0Y62_08710, A0A4R1B094)
  isochorismate + 2-oxoglutarate + H(+) = 5-enolpyruvoyl-6-hydroxy-2-succinyl-cyclohex-3-ene-1-carboxylate + CO2 [RHEA:25593]
Member: 2-succinyl-6-hydroxy-2,4-cyclohexadiene-1-carboxylate synthase (EC 4.2.99.20). Genes: menH (E0Y62_08715, A0A4R1B146)
  5-enolpyruvoyl-6-hydroxy-2-succinyl-cyclohex-3-ene-1-carboxylate = (1R,6R)-6-hydroxy-2-succinyl-cyclohexa-2,4-diene-1-carboxylate + pyruvate [RHEA:25597]
Member: 1,4-dihydroxy-2-naphthoyl-CoA synthase (EC 4.1.3.36). Genes: menB (E0Y62_08720, A0A4R1B3H5)
  2-succinylbenzoyl-CoA + H(+) = 1,4-dihydroxy-2-naphthoyl-CoA + H2O [RHEA:26562]
Other members. Genes: E0Y62_07850 (A0A4R1AXR1)

Pathway: menaquinone biosynthesis (quinol/quinone metabolism) in Cytobacillus praedii.
